One subsystem of EMBL GEMs Rubripirellula obstinata CECT 8602, a genome-scale metabolic model of Rubripirellula obstinata CECT 8602: 14 reactions and 14 genes.
The model file names no subsystems; reactions are grouped by the subsystem or pathway that their identifiers have in BiGG, VMH, KEGG or MetaCyc, so a group may be only a fragment of its pathway.

1. Glucose 6-phosphate dehydrogenase, EC 1.1.1.49
   D-Glucose 6-phosphate + NADP+ <-> 6-phospho-D-glucono-1,5-lactone + H+ + NADPH  (cytosol)
   Genes: WP_068263047.1

2. 6-phosphogluconolactonase, EC 3.1.1.31
   6-phospho-D-glucono-1,5-lactone + H2O -> 6-Phospho-D-gluconate + H+  (cytosol)
   Genes: WP_068267007.1 or WP_084422291.1

3. 6-phosphogluconate dehydratase, EC 4.2.1.12
   6-Phospho-D-gluconate -> 2-Dehydro-3-deoxy-D-gluconate 6-phosphate + H2O  (cytosol)
   Genes: WP_068257894.1

4. 2-dehydro-3-deoxy-phosphogluconate aldolase, EC 4.1.2.55
   2-Dehydro-3-deoxy-D-gluconate 6-phosphate -> Glyceraldehyde 3-phosphate + Pyruvate  (cytosol)
   Genes: WP_068259808.1

5. Transaldolase, EC 2.2.1.2
   Glyceraldehyde 3-phosphate + Sedoheptulose 7-phosphate <-> D-Erythrose 4-phosphate + D-Fructose 6-phosphate  (cytosol)
   Genes: WP_068257964.1

6. Sedoheptulose 1,7-bisphosphate D-glyceraldehyde-3-phosphate-lyase, EC 4.1.2.13
   Sedoheptulose 1,7-bisphosphate <-> Dihydroxyacetone phosphate + D-Erythrose 4-phosphate  (cytosol)
   Genes: WP_068264572.1

7. Transketolase, EC 2.2.1.1
   D-Erythrose 4-phosphate + D-Xylulose 5-phosphate <-> D-Fructose 6-phosphate + Glyceraldehyde 3-phosphate  (cytosol)
   Genes: WP_084422474.1

8. Transketolase, EC 2.2.1.1
   Alpha-D-Ribose 5-phosphate + D-Xylulose 5-phosphate <-> Glyceraldehyde 3-phosphate + Sedoheptulose 7-phosphate  (cytosol)
   Genes: WP_084422474.1

9. Phosphofructokinase (s7p), EC 2.7.1.11
   ATP + Sedoheptulose 7-phosphate -> ADP + H+ + Sedoheptulose 1,7-bisphosphate  (cytosol)
   Genes: WP_068267220.1

10. Phosphogluconate dehydrogenase, EC 1.1.1.44
   6-Phospho-D-gluconate + NADP+ -> CO2 + NADPH + D-Ribulose 5-phosphate  (cytosol)
   Genes: WP_068263127.1

11. Ribulose 5-phosphate 3-epimerase, EC 5.1.3.1
   D-Ribulose 5-phosphate <-> D-Xylulose 5-phosphate  (cytosol)
   Genes: WP_068260508.1

12. Ribose-5-phosphate isomerase, EC 5.3.1.6
   Alpha-D-Ribose 5-phosphate <-> D-Ribulose 5-phosphate  (cytosol)
   Genes: WP_068263160.1 or WP_084422831.1

13. Glucose 6 phosphate isomerase, EC 5.3.1.9
   D-Glucose 6-phosphate <-> Beta D glucose 6 phosphate  (cytosol)
   Genes: WP_068262440.1

14. Beta-D-Glucose-6-phosphate NADP+ 1-oxoreductase, EC 1.1.1.49
   NADP+ + Beta D glucose 6 phosphate -> 6-phospho-D-glucono-1,5-lactone + H+ + NADPH  (cytosol)
   Genes: WP_068263047.1

Genes: WP_068259808.1, WP_068257894.1, WP_068264572.1, WP_068263047.1, WP_068262440.1, WP_068263127.1, WP_068267220.1, WP_068267007.1, WP_084422291.1, WP_068260508.1, WP_068263160.1, WP_084422831.1, WP_068257964.1, WP_084422474.1

Subsystem: Pentose phosphate pathway